Oxidative phosphorylation in Methylophilus rhizosphaerae

Class: Energy metabolism. Proteins placed by automatic annotation (unreviewed entries).

Member: cytochrome-c oxidase (EC 7.1.1.9). Genes: SAMN05192566_1043 (A0A1G9B8R7), SAMN05192566_1806 (A0A1G9D656)
  4 Fe(II)-[cytochrome c] + O2 + 8 H(+)(in) = 4 Fe(III)-[cytochrome c] + 2 H2O + 4 H(+)(out) [RHEA:11436]
Other members. Genes: SAMN05192566_1040 (A0A1G9B9P4)
